FMN biosynthesis in Streptomyces antimycoticus

Class: Cofactor biosynthesis. Proteins placed by automatic annotation (unreviewed entries).

Sub-pathway: FMN from riboflavin (ATP route)
Step 1 of 1: riboflavin kinase (EC 2.7.1.26); FAD synthase (EC 2.7.7.2). Genes: SANT12839_067800 (A0A4D4KH64)
  riboflavin + ATP = FMN + ADP + H(+) [RHEA:14357]
  FMN + ATP + H(+) = FAD + diphosphate [RHEA:17237]
